# Protein homeostasis > protein quality control > mitochondrial Hsp70 chaperone system

Organism: Chenopodium quinoa
Source: MapMan bin assignment (MapMan store resource 546)

Protein homeostasis > protein quality control > mitochondrial Hsp70 chaperone system > co-chaperone (Hsp40) (5):
aur62013147-ra aur62018996-ra aur62027838-ra aur62033187-ra aur62043122-ra

Protein homeostasis > protein quality control > mitochondrial Hsp70 chaperone system > nucleotide exchange factor (MGE) (4):
- aur62020344-ra
- aur62015879-ra
- aur62000291-ra
- aur62006635-ra

Identifier: 19.1.3
Parent bin: Protein homeostasis > protein quality control
Child terms with annotated genes: Protein homeostasis > protein quality control > mitochondrial Hsp70 chaperone system > co-chaperone (Hsp40) (5); Protein homeostasis > protein quality control > mitochondrial Hsp70 chaperone system > nucleotide exchange factor (MGE) (4)
